Araip.PTY19 targets (part 2 of 2)
Arachis ipaensis, PlantRegMap

Method: promoter scan with the factor's binding motif, no further support

Genes with the motif in their promoter, continued:
Araip.4TX8W, Araip.Y2JMT, Araip.ED0ID, Araip.08MMK, Araip.72F7T, Araip.9UC54, Araip.37QVX, Araip.VB2WC, Araip.TQ7DY, Araip.FH3I8, Araip.02IPA, Araip.36GXX, Araip.K2SFH, Araip.H244F, Araip.WCW0J, Araip.L0SID, Araip.79Z9K, Araip.2V924, Araip.HXY9R, Araip.W667L, Araip.A5G20, Araip.9BR29, Araip.LEP4V, Araip.KF3PU, Araip.6E167,
Araip.4HW5P, Araip.TPU95, Araip.BZ6KT, Araip.W92QP, Araip.73UHY, Araip.BHM77, Araip.6M70V, Araip.DB2MX, Araip.D6R2R, Araip.MLX7R, Araip.01CTA, Araip.X67ZE, Araip.FH3ZM, Araip.IB6EY, Araip.V5NIN, Araip.T3E1N, Araip.C1BEJ, Araip.C92HZ, Araip.M6QFD, Araip.21P0S, Araip.8E4MC, Araip.3HT9Z, Araip.J1CX1, Araip.Y5VT5, Araip.Z93J1,
Araip.R4IEB, Araip.G7PZ9, Araip.IZH0X, Araip.T2HWD, Araip.9K0V2, Araip.7JC4X, Araip.MF2TI, Araip.PVW7D, Araip.28WNV, Araip.8G9ZI, Araip.3Z13H, Araip.YJY2H, Araip.5C3EJ, Araip.38UT1, Araip.YB33F, Araip.HTH39, Araip.Z74NB, Araip.T8CW4, Araip.SFD3C, Araip.G2N6N, Araip.R4I7B, Araip.ELH1D, Araip.ELF28, Araip.Z3L1S, Araip.655BS,
Araip.Q8NUW, Araip.Y5G34, Araip.BR3NQ, Araip.653FM, Araip.SJE5I, Araip.Q4Q68, Araip.B6USA, Araip.2Y2JW, Araip.B31AP, Araip.X25AT, Araip.A132G, Araip.58SHK, Araip.X2W73, Araip.QFM9W, Araip.I73VG, Araip.M3JCX, Araip.N1RTY, Araip.99PA2, Araip.7Z3MK, Araip.RRH84, Araip.D4SGT, Araip.R7CDW, Araip.Z8C65, Araip.GYC97, Araip.47HYK,
Araip.28QV8, Araip.7XZ0X, Araip.IXR64, Araip.NU6A6, Araip.2G38G, Araip.Y5JHT, Araip.SZ14I, Araip.I4UYD, Araip.8WM7T, Araip.JG5RP, Araip.YQW33, Araip.CIY2B, Araip.UCQ8I, Araip.57VD8, Araip.654RM, Araip.LL96K, Araip.JSA76, Araip.KB1A0, Araip.VV1RA, Araip.NYC0D, Araip.VGI1V, Araip.PSL8C, Araip.C054X, Araip.0W7JK, Araip.JGS8U,
Araip.B0EU0, Araip.C0JU1, Araip.DP4JF, Araip.A5V7C, Araip.VIE9M, Araip.I34RY, Araip.IQV0U, Araip.H3PDQ, Araip.4JA2X, Araip.1FD8A, Araip.J2FZK, Araip.D4U9B, Araip.J8KA7, Araip.C2IXB, Araip.RRM13, Araip.I9LQT, Araip.ZLY4Q, Araip.0T1HF, Araip.ESJ4T, Araip.N253Z, Araip.P8IGR, Araip.X2J58, Araip.Q9XSC, Araip.48NAY, Araip.K8S7D,
Araip.W3YCH, Araip.PJ8VB, Araip.UV55D, Araip.368C7, Araip.X3N2R, Araip.893WA, Araip.DVN03, Araip.A6R8X, Araip.DYC48, Araip.29TIB, Araip.868JD, Araip.TJ48Q, Araip.MPF8R, Araip.ZH9GA, Araip.V93CG, Araip.TG23L, Araip.57XX2, Araip.JZ3HK, Araip.1C30E, Araip.X0A7H, Araip.M0HKY, Araip.EK23Y, Araip.0SG8W, Araip.7W1NG, Araip.EQ8I1,
Araip.2E4R4, Araip.47UBC, Araip.L60YZ, Araip.AA2WE, Araip.VU25P, Araip.U0I9X, Araip.KXJ7T, Araip.4XY15, Araip.I9EXH, Araip.DW29V, Araip.A34IS, Araip.0IS4B, Araip.Q65SS, Araip.Z7L4M, Araip.D8IN0, Araip.B1ALG, Araip.EN88B, Araip.1Q6X0, Araip.96RR6, Araip.11K5M, Araip.I6KFJ, Araip.I61KS, Araip.76LR9, Araip.VG0H6, Araip.T13YH,
Araip.E2EFZ, Araip.L2PGS, Araip.N5HRY, Araip.9K3A2, Araip.V0CRV, Araip.VSM0J, Araip.U0MS2, Araip.YX92K, Araip.38VG0, Araip.IE287, Araip.D7SFG, Araip.BB10H, Araip.3AC4F, Araip.DP9Y6, Araip.13XPZ, Araip.IAA78, Araip.83EMH, Araip.6W2D3, Araip.LTL9X, Araip.U2VGL, Araip.DEQ5D, Araip.KS3A6, Araip.6I679, Araip.H3TE7, Araip.6N2FC,
Araip.Q8TEG, Araip.QEE5K, Araip.JFP77, Araip.I9ZSB, Araip.3J0BB, Araip.TM1QI, Araip.7NS8Z, Araip.K73PR, Araip.U3V4C, Araip.5FF6E, Araip.UC3Z2, Araip.UV3WR, Araip.LB4AY, Araip.GZF1H, Araip.XJP9J, Araip.37ME8, Araip.A17F6, Araip.WGY3Q, Araip.0166L, Araip.J0SSB, Araip.F7Q4D, Araip.JL074, Araip.AGG73, Araip.HGX4C, Araip.5N8JP,
Araip.32JR1, Araip.TR5AB, Araip.TF2XM, Araip.J3Y4W, Araip.57K2F, Araip.W08D5, Araip.5028T, Araip.GL6UI, Araip.R5PNL, Araip.W3M81, Araip.SHC5W, Araip.RM625, Araip.QA018, Araip.L7QD8, Araip.BF4QJ, Araip.BG45W, Araip.71GUE, Araip.0612H, Araip.37TH3, Araip.LB1HQ, Araip.CN7AM, Araip.8QR0J, Araip.G0VQR, Araip.XF8RP, Araip.H78X2,
Araip.13WQP, Araip.SSD92, Araip.L6DBS, Araip.M5ZXN, Araip.QP3B7, Araip.83XH1, Araip.9K47M, Araip.L4UH5, Araip.CQM8B, Araip.J0ASE, Araip.MC8FW, Araip.DQ6IL, Araip.15A3P, Araip.S4VWA, Araip.40836, Araip.V6F4R, Araip.C7E7A, Araip.S3ICP, Araip.D5D0J, Araip.UIR82, Araip.JXH27, Araip.RDQ7T, Araip.95EPU, Araip.BD0HS, Araip.2EL0K,
Araip.FG7C9, Araip.WB197, Araip.CJ5QS, Araip.CP613, Araip.SJR4G, Araip.1R9US, Araip.T4NSI, Araip.X9SLF, Araip.SIL9B, Araip.9N024, Araip.HHL7E, Araip.66LH8, Araip.31654, Araip.W8403, Araip.2U13H, Araip.25KL7, Araip.K7V9T, Araip.QC5PY, Araip.A16W6, Araip.FH7NN, Araip.QH04E, Araip.X635E, Araip.YGW6A, Araip.CPM56, Araip.CT9ZC,
Araip.1UL19, Araip.ILN97, Araip.0F9BG, Araip.LHR1D, Araip.J66BF, Araip.28KDV, Araip.DXW1K, Araip.9E07Y, Araip.M8PCI, Araip.YC4M1, Araip.FEQ3S, Araip.NQT6T, Araip.WZJ5F, Araip.JB3H0, Araip.X19M4, Araip.53EWD, Araip.PP3A4, Araip.J9D4H, Araip.B3LWY, Araip.3U6QN, Araip.430KJ, Araip.22RYA, Araip.0R1J3, Araip.9CV7D, Araip.XS9S4,
Araip.0F3YM, Araip.A108F, Araip.NW162, Araip.U92U4, Araip.HYQ97, Araip.PK5EC, Araip.37B26, Araip.0Y7RP, Araip.V1J03, Araip.NF8C1, Araip.7FI09, Araip.33I73, Araip.24PCJ, Araip.L8UGT, Araip.H6FFP, Araip.YV317, Araip.D5PIF, Araip.SDE8S, Araip.4Q6BN, Araip.HYF2W, Araip.Q7F6I, Araip.J93UG, Araip.K09HN, Araip.1ZU2G, Araip.FJY6W,
Araip.NI6W7, Araip.42H5M, Araip.KVY6L, Araip.1E3FG, Araip.IN117, Araip.V65IU, Araip.GM6C7, Araip.5883S, Araip.W7VQM, Araip.37WLW, Araip.2GS8S, Araip.I206P, Araip.EIP81, Araip.3XS24, Araip.0F9F7, Araip.P5T6H, Araip.68XIP, Araip.EK4ZS, Araip.YA8KJ, Araip.TPC1P, Araip.VZM9B, Araip.UGD52, Araip.1A074, Araip.VN7T4, Araip.JE344,
Araip.3K50N, Araip.KWZ75, Araip.V01DQ, Araip.000WR, Araip.K89C3, Araip.KET4P, Araip.0IT0T, Araip.E0NCA, Araip.D5BTT, Araip.69YPH, Araip.AQC51, Araip.QM4D8, Araip.9IG3V, Araip.S1TXU, Araip.S49NH, Araip.5W6W8, Araip.VT4Q1, Araip.VE6EG, Araip.646BV, Araip.85D2R, Araip.Z3AEH, Araip.LE1AX, Araip.MIL8Q, Araip.1PX6A, Araip.RN0NL,
Araip.TZ9C1, Araip.VA90H, Araip.P9UG0, Araip.48KNK, Araip.NXX37, Araip.T9MCS, Araip.6P2PZ, Araip.I1XNQ, Araip.YHU92, Araip.PBF7Z, Araip.V1DM3, Araip.97PUZ, Araip.5CZ5R, Araip.VHB3N, Araip.CZ4HG, Araip.Q749D, Araip.H8Z58, Araip.2VT95, Araip.WKQ5G, Araip.7K8EP, Araip.WNR78, Araip.C5NK9, Araip.37UWE, Araip.Q90NV, Araip.349ZF,
Araip.J8TID, Araip.31NKT, Araip.PJ776, Araip.UAV2U, Araip.H7Q6U, Araip.71W8G, Araip.DG9PU, Araip.5W87M, Araip.UH2Q6, Araip.NU3NI, Araip.CD8RW, Araip.86URV, Araip.68IEK, Araip.G156S, Araip.Z0Z1W, Araip.HJM90, Araip.M5RH4, Araip.FS9KX, Araip.S24NV, Araip.E5IQA, Araip.HH74J, Araip.HNL72, Araip.2N3AS, Araip.LU4T9, Araip.7C8I1,
Araip.9N38Y, Araip.A8W1K, Araip.AZX8X, Araip.GZT73, Araip.1KF3B, Araip.G4AFR, Araip.RZ6EX, Araip.22E3Q, Araip.3A5TU, Araip.ZR190, Araip.WZI3Z, Araip.093NU, Araip.9Q1WT, Araip.JKN6K, Araip.NP0E3, Araip.201XS, Araip.HJD15, Araip.20S97, Araip.NG8TV, Araip.BT741, Araip.TK84U, Araip.T7Y9U, Araip.66198, Araip.UEU20, Araip.91FU3,
Araip.2K98J, Araip.0QC6N, Araip.S0P3D, Araip.R03HJ, Araip.DX3JC, Araip.1FK7D, Araip.F0R4C, Araip.L9E6C, Araip.B8ACP, Araip.8R6NH, Araip.R4XU0, Araip.6CT0Z, Araip.ATP0U, Araip.5V540, Araip.B8Y5M, Araip.5T05W, Araip.VS9DN, Araip.UUB38, Araip.RU1LU, Araip.U29QV, Araip.4670W, Araip.VF6UI, Araip.77JHK, Araip.7R167, Araip.2TH8D,
Araip.I2GNL, Araip.PJK7K, Araip.KB117, Araip.QG9WY, Araip.50QF7, Araip.X8TW3, Araip.RTJ8L, Araip.JQJ35, Araip.IND4M, Araip.IQJ07, Araip.ESB13, Araip.KYS53, Araip.C36LC, Araip.VE4L8, Araip.AY1EZ, Araip.3S3QE, Araip.W3AEY, Araip.PKX1N, Araip.13XMH, Araip.3QQ5E, Araip.0I39J, Araip.Z9TX4, Araip.RV2PL, Araip.WY5JN, Araip.CS9FZ,
Araip.DX29W, Araip.1V2RF, Araip.5S9TL, Araip.VC1PN, Araip.N6NUP, Araip.67DP4, Araip.UX8V6, Araip.G7S11, Araip.H3ZWN, Araip.0D0XR, Araip.9A39Y, Araip.LH3UX, Araip.K0ZCI, Araip.NM140, Araip.0BZ8N, Araip.AY836, Araip.UJ6BH, Araip.C1B56, Araip.RX5UG, Araip.MY3XD, Araip.3IR0K, Araip.HU4MW, Araip.VWZ2K, Araip.JLQ0Y, Araip.ZHL0J,
Araip.2G17H, Araip.14MYM, Araip.DH4P5, Araip.YN1IJ, Araip.V8GRI, Araip.2IF83, Araip.T54HB, Araip.M119C, Araip.X1LN9, Araip.JY9EE, Araip.J67VV, Araip.YQ2D2, Araip.2B3QX, Araip.PCQ6A, Araip.34YHN, Araip.IPD6U, Araip.8HG0U, Araip.Q0NBV, Araip.D70AK, Araip.AZU58, Araip.09ED6, Araip.E629F, Araip.165AU, Araip.GLN5F, Araip.T4IG6,
Araip.G1DSL, Araip.DZ3W8, Araip.7T4CY, Araip.420T4, Araip.UP2FG, Araip.8E5WT, Araip.EAR2R, Araip.Y012Q, Araip.6D8Q6, Araip.X5FJ7, Araip.I8K12, Araip.GGL85, Araip.M3PV7, Araip.V32G4, Araip.EEC58, Araip.AL2JW, Araip.JNR6T, Araip.Y5VI0, Araip.V8TEX, Araip.F9HUY, Araip.4P920, Araip.WU6BG, Araip.HT4CB, Araip.NDF3H, Araip.XM92S,
Araip.B2IBW, Araip.SA4MT, Araip.3QA6C, Araip.C1BT9, Araip.361WM, Araip.M1CIY, Araip.1Y3MU, Araip.GFG34, Araip.NZ8KT, Araip.3NC39, Araip.68GX8, Araip.A0ZLD, Araip.K3YGW, Araip.L0WI1, Araip.577KG, Araip.KK7TK, Araip.1R6Z5, Araip.1J0F0, Araip.H279I, Araip.P1LVK, Araip.BDQ9W, Araip.BZW38, Araip.S1Y13, Araip.QP89C, Araip.DR42I,
Araip.BV7W3, Araip.Y6GWP, Araip.SZR1J, Araip.Y3E93, Araip.SRC7R, Araip.QC5K1, Araip.VWW6N, Araip.LVU6W, Araip.D2M95, Araip.SGQ1D, Araip.TGH67, Araip.CX59T, Araip.GQX7Y, Araip.QLQ9F, Araip.R2UXK, Araip.1G7R0, Araip.A1KCE, Araip.T6FRX, Araip.9H0PH, Araip.CQ9R8, Araip.63SLA, Araip.QDR3M, Araip.FKX2M, Araip.EBI08, Araip.5PK3U,
Araip.X7I64, Araip.BE0YC, Araip.P0TWG, Araip.SK44C, Araip.Q5YN4, Araip.DK04C, Araip.53IEU, Araip.C1BTX, Araip.P8LY7, Araip.EBV68, Araip.F2XW5, Araip.5SR4K, Araip.07S62, Araip.FGK8H, Araip.L50X7, Araip.MJE67, Araip.C2M6I, Araip.NEB96, Araip.IA30F, Araip.ADA7W, Araip.11SIA, Araip.RB9V0, Araip.LA8CL, Araip.IHM6Q, Araip.CUS24,
Araip.F79RK, Araip.14416, Araip.PTQ1W, Araip.SAW4M, Araip.G4YF1, Araip.S93TB, Araip.DH675, Araip.X9M41, Araip.2K9VD, Araip.KT1QG, Araip.SRQ5U, Araip.NLB69, Araip.C53V2, Araip.Z3978, Araip.7BZ5Z, Araip.A206N, Araip.KL8C5, Araip.1AA3H, Araip.LXK9L, Araip.6BX1R, Araip.GRB9D, Araip.LAD88, Araip.L8U3T, Araip.G2JFR, Araip.C7AFU,
Araip.JX56Z, Araip.7KI77, Araip.TL612, Araip.JY62W, Araip.M1IAX, Araip.R9W64, Araip.72682, Araip.7GA3X, Araip.SA4AT, Araip.V9I9U, Araip.BE9WU, Araip.FLM0P, Araip.PJ2AX, Araip.TM3LP, Araip.CC5XW, Araip.E0XSD, Araip.34P6W, Araip.HN66U, Araip.K5AYX, Araip.7AV6U, Araip.U82F4, Araip.KD2W1, Araip.69ZVL, Araip.K84PV, Araip.VZN05,
Araip.M03ER, Araip.58KHM, Araip.ZWR83, Araip.NG4UX, Araip.CU2QD, Araip.XCY9H, Araip.IJ0FX, Araip.UA5AR, Araip.1N42Z, Araip.QU30G, Araip.J87U8, Araip.FE3A4, Araip.JK9NT, Araip.10CHR, Araip.661VQ, Araip.TE4QF, Araip.00QX5, Araip.8J9QN, Araip.68SYR, Araip.61MS0, Araip.V2H41, Araip.1163V, Araip.98XCL, Araip.Y6RGX, Araip.BI64Q,
Araip.B7ENJ, Araip.YKN38, Araip.E7EHV, Araip.U4VFI, Araip.NLT95, Araip.2J2XP, Araip.ZC1ET, Araip.TA3R1, Araip.WQ67S, Araip.GN7IX, Araip.P7LXV, Araip.F1SAT, Araip.H6D5I, Araip.KMY1I, Araip.SW8PE, Araip.L6WV9, Araip.BWV28, Araip.9VG6I, Araip.P43PI, Araip.14VDU, Araip.HMN25, Araip.NKG65, Araip.63FSQ, Araip.B7UV1, Araip.77APR,
Araip.8PX5J, Araip.M1J6C, Araip.BCN6D, Araip.5JT7A, Araip.2361I, Araip.N8DM3, Araip.12L4M, Araip.0QI2V, Araip.9N7RJ, Araip.F83CP, Araip.FU7EH, Araip.UCI0Y, Araip.TS7A5, Araip.G3UI0, Araip.Q1SKS, Araip.BU40X, Araip.PQ6W2, Araip.BBR5D, Araip.62L3N, Araip.D2YT9, Araip.F53Y0, Araip.JUF6I, Araip.317UV, Araip.VLB39, Araip.4X4S4,
Araip.MMG8G, Araip.Y2T0L, Araip.005L3, Araip.L2NQZ, Araip.DWF6Z, Araip.N5K6I, Araip.DJ3SV, Araip.68CA0, Araip.BZ64T, Araip.40NB7, Araip.EZV82, Araip.S2DR4, Araip.0J2TC, Araip.AWS88, Araip.52SVG, Araip.1X9VL, Araip.JT7PK, Araip.GTR7Z, Araip.9L2MB, Araip.NBE95, Araip.7Y8TT, Araip.WV0MI, Araip.NL7X0, Araip.3815Q, Araip.16DT6,
Araip.P64B2, Araip.EM19V, Araip.IK0A3, Araip.99VR6, Araip.TVQ0H, Araip.1J28K, Araip.RA7T5, Araip.2NT8C, Araip.B5FKK, Araip.4VQ8R, Araip.9U5HM, Araip.WST9W, Araip.K31DL, Araip.HD2X5, Araip.Q2TP3, Araip.V6A1V, Araip.BK67A, Araip.P6EKB, Araip.XN1E0, Araip.LLX1Z, Araip.5P3K3, Araip.0UT96, Araip.ZY79X, Araip.SAQ02, Araip.3F57L,
Araip.YGX8C, Araip.H54K8, Araip.M2WEW, Araip.I37ZS, Araip.P9GRX, Araip.E2TZ6, Araip.76FUN, Araip.255Y5, Araip.19HBE, Araip.UDY7U, Araip.XZ3ZL, Araip.65ZUC, Araip.31LDH, Araip.K2FBC, Araip.N63I9, Araip.N2G1N, Araip.ER14W, Araip.XS5BB, Araip.CDX9M, Araip.4XU2W, Araip.20YCV, Araip.A0J3U, Araip.W7ABL, Araip.C1CCM, Araip.N6UK3,
Araip.0L3P7, Araip.18LXX, Araip.XRK82, Araip.H36I7, Araip.A2XZC, Araip.99K9M, Araip.N92ZX, Araip.JQ4PF, Araip.VWL5T, Araip.LU736, Araip.SAL9A, Araip.Q8AEI, Araip.NY3ZR, Araip.83FL0, Araip.CNH4K, Araip.NBN2T, Araip.KKX35, Araip.XJ0X7, Araip.523EW, Araip.XV55P, Araip.S398P, Araip.HA0EK, Araip.IWB42, Araip.YR10J, Araip.52J1B,
Araip.29WB6, Araip.B0TCT, Araip.X6B1P, Araip.U14Y9, Araip.VF78K, Araip.WPE9X, Araip.1K60N, Araip.87MIE, Araip.91XEK, Araip.M30MC, Araip.Q1SAR, Araip.R2KK0, Araip.SM7N6, Araip.K0390, Araip.37U9J, Araip.GKZ1D, Araip.XLI18, Araip.EPV9K, Araip.5N69S, Araip.QEB3W, Araip.XKV67, Araip.ZW85N, Araip.I52E7, Araip.W2FAF, Araip.BUI6H,
Araip.2CI6D, Araip.G1B00, Araip.8Q0KP, Araip.HZ9KC, Araip.TRT2Z, Araip.9R1LI, Araip.A6YPJ, Araip.KW08V, Araip.P3LWR, Araip.76KWR, Araip.Q0XQH, Araip.C8LFP, Araip.B7BAQ, Araip.VS3LK, Araip.RSA74, Araip.S5V38, Araip.U91ZC, Araip.XB58A, Araip.L60DL, Araip.NB8WR, Araip.C7BXY, Araip.XN7XG, Araip.PC00G, Araip.0KX5K, Araip.P4NWA,
Araip.80D4Q, Araip.7WP1Y, Araip.MS2G4, Araip.ZQ4EG, Araip.K4P5V, Araip.75JSS, Araip.18EPK, Araip.GH7ZH, Araip.46LQV, Araip.UQ1DM, Araip.M1RTA, Araip.LM03J, Araip.IY9D8, Araip.XWT64, Araip.M90ED, Araip.YDA2T, Araip.97LFH, Araip.BN2EB, Araip.CS6U0, Araip.F4BJ3, Araip.FY40B, Araip.XY5R4, Araip.ET2IE, Araip.86TLU, Araip.TJ3T3,
Araip.X3D7D, Araip.QEJ8D, Araip.FZ0VL, Araip.SX8UV, Araip.AF7AD, Araip.Z9F92, Araip.N12FG, Araip.59SDT, Araip.JHL1F, Araip.UBH9A, Araip.605PA, Araip.2X33S, Araip.96G7D, Araip.M8N4Z, Araip.YKY6M, Araip.H57LN, Araip.V6XPZ, Araip.K1DJ5, Araip.7R41K, Araip.K9N1H, Araip.F77E0, Araip.4J6FI, Araip.16IPC, Araip.J01VA, Araip.V6GJM,
Araip.A502G, Araip.XW9SM, Araip.A8EDI, Araip.89K0D, Araip.H15ZS, Araip.C9RNZ, Araip.0GY6E, Araip.N5PZ4, Araip.5YB59, Araip.T6UB6, Araip.18PQK, Araip.9WH2N, Araip.XDV2I, Araip.TC9TY, Araip.0DY99, Araip.UJV6D, Araip.CJL0D, Araip.ARJ3E, Araip.FR8WJ, Araip.HMR2A, Araip.Y1811, Araip.4XH4K, Araip.MLM3Z, Araip.00JXM, Araip.4PP24,
Araip.T9CIX, Araip.5X3IC, Araip.0I6KS, Araip.HU375, Araip.WH67K, Araip.SX5U5, Araip.W7P1V, Araip.JL2EX, Araip.S5MPL, Araip.RK5WX, Araip.A2429, Araip.70CFV, Araip.X04AD, Araip.BP4Q3, Araip.6X525, Araip.H0HXP, Araip.VUD15, Araip.VC8PH, Araip.FK7M4, Araip.UXI1E, Araip.XN9VC, Araip.REW9E, Araip.Y5Y6Y, Araip.7A2YJ, Araip.03QGA,
Araip.X6EZ4, Araip.9NG64, Araip.LS2N9, Araip.ED9LT, Araip.L7450, Araip.M9WMF, Araip.5L3CH, Araip.IXA1U, Araip.4X410, Araip.A32IS, Araip.A54EI, Araip.HN3IR, Araip.XXV1L, Araip.DY9GU, Araip.YN0DS, Araip.X64M8, Araip.IN31G, Araip.M1C18, Araip.EKC8G, Araip.43LHD, Araip.L7EJI, Araip.0X7AR, Araip.L0RYA, Araip.PU3AY, Araip.11VE0,
Araip.B2B2W, Araip.YG8BB, Araip.9ZW22, Araip.AUW90, Araip.4E5JC, Araip.1SB73, Araip.T7CZ1, Araip.8AS9F, Araip.74BQX, Araip.7Z0A3, Araip.T6BHE, Araip.62TB9, Araip.85X1W, Araip.FW8JL, Araip.V8GIW, Araip.QQY9N, Araip.3Q6B2, Araip.66VDA, Araip.F20IY, Araip.B159M, Araip.MZY1H, Araip.51XQ9, Araip.TE5X8, Araip.F9L6J, Araip.97J71,
Araip.01BAF, Araip.2Q989, Araip.KXV0D, Araip.ZR3MP, Araip.3WJ34, Araip.CD6ZR, Araip.K9XD7, Araip.Q22YR, Araip.4PU4E, Araip.RKT5U, Araip.5MF2V, Araip.V8EYX, Araip.XE2LQ, Araip.RVF4P, Araip.LZX92, Araip.727WX, Araip.TG6XK, Araip.BXW9V, Araip.9F1CK, Araip.Q352V, Araip.VV1IQ, Araip.BA81X, Araip.PI3IW, Araip.M4B3A, Araip.7M9WN,
Araip.1L67X, Araip.N7GH3, Araip.0N13W, Araip.Q523R, Araip.GJZ58, Araip.I63B3, Araip.NY165, Araip.3D3W2, Araip.XY1F2, Araip.CY5XD, Araip.KKT3H, Araip.YD1CM, Araip.XC6R9, Araip.252QI, Araip.QB1CB, Araip.MT4QW, Araip.C2Z2B, Araip.HUC28, Araip.128I8, Araip.8R6HT, Araip.K86BU, Araip.87D88, Araip.RN23D, Araip.B3F5F, Araip.XWN3F,
Araip.EY6KD, Araip.E433Y, Araip.HRH30, Araip.H6S1B, Araip.5TN38, Araip.R4HJN, Araip.22X0F, Araip.195MJ, Araip.J49D8, Araip.SS4HT, Araip.S8M2R, Araip.9IQ70, Araip.KD41Z, Araip.TCC40, Araip.HJ9ZM, Araip.L3N7F, Araip.QB1AT, Araip.DY4TJ, Araip.JG6CB, Araip.ZE869, Araip.HUB63, Araip.IA58A, Araip.9JP9R, Araip.S9NC2, Araip.R0ULR,
Araip.74CP4, Araip.S78KR, Araip.T1WVL, Araip.S90FS, Araip.26ZJP, Araip.I9IDS, Araip.E8ET3, Araip.FMT36, Araip.EM8BV, Araip.EHI93, Araip.T2RUM, Araip.CS35C, Araip.RBS2M, Araip.VFX46, Araip.12GUL, Araip.ZZ89Q, Araip.3Q4IK, Araip.888FF, Araip.0DJ5J, Araip.6QS7I, Araip.QM7IV, Araip.09P45, Araip.1K894, Araip.IJN9D, Araip.5D0B3,
Araip.AJ2HG, Araip.SN134, Araip.04YYS, Araip.XHI9E, Araip.S8SZE, Araip.GHC1H, Araip.X3SFR, Araip.RHE0I, Araip.VBG2W, Araip.PK96U, Araip.6FU1K, Araip.D5RW1, Araip.966VL, Araip.KAF3M, Araip.DTE4E, Araip.RCN2M, Araip.4N15D, Araip.Y9XZZ, Araip.38UGY, Araip.QT8AM, Araip.8R3T0, Araip.8J9ZD, Araip.HA8FS, Araip.L0C6M, Araip.0QI44,
Araip.76MDQ, Araip.IS8W9, Araip.PBH8Z, Araip.SYT5W, Araip.Y1DMJ, Araip.A2TNY, Araip.PQX5V, Araip.8X92L, Araip.ALZ57, Araip.L7I22, Araip.HW6F4, Araip.RMR3R, Araip.N29PU, Araip.K67WD, Araip.PB567, Araip.J6XE1, Araip.CX6D2, Araip.TN8R0, Araip.T4FCA, Araip.EH6SV, Araip.A2NMU, Araip.57XQ8, Araip.EF3MF, Araip.CK1WK, Araip.J496S,
Araip.1R93I, Araip.41984, Araip.36HY2, Araip.U78ME, Araip.EH8WH, Araip.EJZ00, Araip.HW3MP, Araip.2XQ9A, Araip.ZH58S, Araip.0Q1LT, Araip.H4UE8, Araip.AT4MV, Araip.IN008, Araip.QXI8C, Araip.WIR2G, Araip.D7E38, Araip.R7X63, Araip.RZX4D, Araip.N03NA, Araip.SS86R, Araip.K58X9, Araip.A0SPQ, Araip.R1QGC, Araip.8IF0M, Araip.1IH2T,
Araip.JH4MY, Araip.0L4BG, Araip.402GB, Araip.IBV65, Araip.35ADV, Araip.BTG5T, Araip.BG3YV, Araip.EP8KE, Araip.S6J4N, Araip.U490I, Araip.81EVU, Araip.DR8AA, Araip.VVB3A, Araip.1J1S7, Araip.95NWN, Araip.YCY7E, Araip.HMV86, Araip.IBW09, Araip.B92XF, Araip.L52FQ, Araip.63180, Araip.TQ39C, Araip.80D5A, Araip.BI5LA, Araip.IW367,
Araip.CXE07, Araip.R6GDN, Araip.V9RCS, Araip.F8YZF, Araip.6QJ24, Araip.0Y3II, Araip.I473K, Araip.VRW97, Araip.U2A53, Araip.7Z2QR, Araip.42F8E, Araip.Y750F, Araip.EK7KI, Araip.2T2CJ, Araip.BSC6P, Araip.EI0HW, Araip.C4T4Y, Araip.50Z05, Araip.JU0CQ, Araip.N1E3G, Araip.U647S, Araip.BUP0G, Araip.FT3GV, Araip.UW45Z, Araip.KBI5C,
Araip.JB2V9, Araip.EK37H, Araip.HC89W, Araip.9A6ZR, Araip.S7MAI, Araip.ER1FK, Araip.ITF7X, Araip.UNW8E, Araip.1GS9E, Araip.Q0672, Araip.6344A, Araip.Z3RIJ, Araip.CV8RW, Araip.8J8RH, Araip.L5JJM, Araip.94J2H, Araip.EW6R1, Araip.7K04X, Araip.BI5XQ, Araip.79F04, Araip.N4CW3, Araip.GYU8U, Araip.6F7K8, Araip.JL7UZ, Araip.92NHI,
Araip.TWV7F, Araip.I8IY2, Araip.079D5, Araip.9U1VY, Araip.PG8JS, Araip.G5G6P, Araip.GAW68, Araip.LIT8I, Araip.KW598, Araip.L95UJ, Araip.DV22L, Araip.AY9EG, Araip.9T22U, Araip.EP7H5, Araip.H6X0G, Araip.D3PAW, Araip.ICE1V, Araip.QC2DE, Araip.AU4RC, Araip.9RN86, Araip.SS61C, Araip.HSM17, Araip.27X1B, Araip.KVK3X, Araip.S2EC0,
Araip.53KJT, Araip.GN1LF, Araip.C60UZ, Araip.A8W92, Araip.U2WA0, Araip.7UB2Y, Araip.B7WZZ, Araip.TE15V, Araip.UA005, Araip.H0MMX, Araip.Y6GAE, Araip.QGK0J, Araip.PU2CP, Araip.A8CV7, Araip.51EE2, Araip.CU84M, Araip.39LYE, Araip.KS91F, Araip.N8DDP, Araip.UWF1Y, Araip.N9N0A, Araip.JI02B, Araip.RBW8D, Araip.ZC2B1, Araip.UR767,
Araip.15KTJ, Araip.I79XP, Araip.L45K7, Araip.NA1S2, Araip.Q6NUV, Araip.XG1IC, Araip.L4HB6, Araip.Y8Q32, Araip.T29AV, Araip.SJM4A, Araip.KXH1R, Araip.FI405, Araip.TUY4W, Araip.2GK31, Araip.C0PY9, Araip.00G1J, Araip.FE9N1, Araip.XSF6D, Araip.S2EF1, Araip.9W150, Araip.7IA4E, Araip.NZH0U, Araip.UG5I7, Araip.3BD5B, Araip.E70JA,
Araip.67HK3, Araip.82FMF, Araip.LD7VD, Araip.Q3DGS, Araip.11JLU, Araip.MH0EC, Araip.RFU26, Araip.UJ4AR, Araip.1JA95, Araip.WRN93, Araip.UP653, Araip.4UA5Y, Araip.90UF2, Araip.K301G, Araip.8J30Z, Araip.87H0B, Araip.JEH3U, Araip.GB19B, Araip.LMH28, Araip.PFT0K, Araip.8E760, Araip.5E6Y7, Araip.X8H0L, Araip.40S19, Araip.YX3SF,
Araip.T86LC, Araip.D3STF, Araip.S0KQ7, Araip.7DP4Q, Araip.M7N9C, Araip.V5PXT, Araip.X1FHE, Araip.TF6DK, Araip.YVA3C, Araip.69VRX, Araip.8Z0XR, Araip.SV3A6, Araip.K76YL, Araip.38KWX, Araip.A8VXL, Araip.664WZ, Araip.FPH7X, Araip.A8SLN, Araip.80FFF, Araip.V7DCN, Araip.2YV4X, Araip.YQ2IN, Araip.GY33B, Araip.WNU1M, Araip.SK1X8,
Araip.RUZ03, Araip.P2EPR, Araip.8AS8B, Araip.EQ9RD, Araip.77CEC, Araip.TK6L4, Araip.ZZ82L, Araip.38U15, Araip.NC8WJ, Araip.1VF25, Araip.H605V, Araip.RUL8W, Araip.3N6MS, Araip.TCS1E, Araip.A9GHS, Araip.B71N6, Araip.1EK50, Araip.IR09T, Araip.NW94S, Araip.0PG40, Araip.NPX3V, Araip.99IBI, Araip.ANR9F, Araip.4XG6H, Araip.DXH16,
Araip.3Q7ZY, Araip.Z6SP1, Araip.YZ7MJ, Araip.JAU44, Araip.F0J5K, Araip.FV3I5, Araip.M20GZ, Araip.WB0AG, Araip.FEA3W, Araip.BHQ3P, Araip.LU9H5, Araip.UR8PC, Araip.5W8ET, Araip.0J6DC, Araip.IF50T, Araip.7CL22, Araip.D9KAR, Araip.N4FB8, Araip.F58ZW, Araip.Z2CZQ, Araip.F7QPQ, Araip.0LS1W, Araip.GDR9G, Araip.Z9EE9, Araip.U8CGF,
Araip.F5H9F, Araip.XR2X9, Araip.F60YC, Araip.9ZC2Y, Araip.891PC, Araip.JJ7LT, Araip.SN28B, Araip.B1KG7, Araip.6V76R, Araip.GHY0P, Araip.E28IS, Araip.3L1PS, Araip.KU50L, Araip.IEA5E, Araip.P4XDD, Araip.FG290, Araip.53ZDZ, Araip.MH708, Araip.V6JZU, Araip.B43R9, Araip.97NYT, Araip.15DK3, Araip.5S1CI, Araip.44VYU, Araip.0CW1D,
Araip.Y28CH, Araip.7B7QT, Araip.HT13R, Araip.1QW4R, Araip.ZS6W1, Araip.TYA8W, Araip.BI3R5, Araip.U9N1U, Araip.4V4SU, Araip.11L0V, Araip.KLW2M, Araip.2C30X, Araip.N0NQI, Araip.D2NW8, Araip.N7IGZ, Araip.B25XR, Araip.Z4GH4, Araip.UU92V, Araip.Y2JZW, Araip.S48DA, Araip.IX6UV, Araip.90874, Araip.18VQM, Araip.FP06E, Araip.05CEN,
Araip.GNN15, Araip.2IN55, Araip.F2C6N, Araip.ML5PG, Araip.7KT8S, Araip.K6JM6, Araip.U6GN8, Araip.6H6ZT, Araip.PZ9K3, Araip.222KW, Araip.H2KJU, Araip.P802P, Araip.QSV9J, Araip.CL7TC, Araip.DN365, Araip.KDC0M, Araip.JR3QJ, Araip.K6C8R, Araip.YZ3J1, Araip.V7PDT, Araip.YA3V2, Araip.354H4, Araip.ZQ8KD, Araip.X0SC5, Araip.5D9MY,
Araip.73M7U, Araip.RS2HG, Araip.02D91, Araip.W8G5F, Araip.QU0S7, Araip.VGA2E, Araip.YI4UQ, Araip.5F1QQ, Araip.I51KZ, Araip.JN5MH, Araip.PC9NR, Araip.13WTY, Araip.UEB18, Araip.Q6R65, Araip.P3T9T, Araip.Y4473, Araip.L6XQY, Araip.MWQ9H, Araip.Z0K6D, Araip.Q85BX, Araip.W7ZK1, Araip.7B5M6, Araip.C9KG4, Araip.H57DJ, Araip.FD8C4,
Araip.50RQX, Araip.A74X8, Araip.5ZQ8X, Araip.WSP78, Araip.07TX1, Araip.KP816, Araip.7L5D1, Araip.JNG3A, Araip.0C5SJ, Araip.ER7MZ, Araip.NF80X, Araip.ND7FL, Araip.KZ1IC, Araip.3N5UE, Araip.44VI4, Araip.3ND6D, Araip.087CG, Araip.N5DPA, Araip.994JG, Araip.387TH, Araip.NV80N, Araip.57HYI, Araip.SG034, Araip.02WLY, Araip.K9PWP,
Araip.G638T, Araip.1YM3E, Araip.JG29K, Araip.1J0Y8, Araip.P3AY9, Araip.39I4K, Araip.Q617L, Araip.VW74U, Araip.2Z1SF, Araip.UYY1P, Araip.2C3I5, Araip.JY779, Araip.K19Y9, Araip.TE8Q1, Araip.1U5BB, Araip.8R0Z7, Araip.5Q8JC, Araip.H61DR, Araip.QRK37, Araip.GDK5Z, Araip.50MSH, Araip.Q0T8K, Araip.GQI1J, Araip.9N55L, Araip.H5C9H,
Araip.Q5U4J, Araip.C904C, Araip.5BR6I, Araip.3S81E, Araip.Z3G4D, Araip.B0R7Q, Araip.2E143, Araip.HUQ4W, Araip.QF7RD, Araip.A1GKY, Araip.2F8VS, Araip.N76GL, Araip.A5WL9, Araip.9S9ZN, Araip.8JT7F, Araip.Z03P0, Araip.JKW2I, Araip.65DGK, Araip.GAC4K, Araip.R8KWD, Araip.E6JWW, Araip.YA3QS, Araip.A9HUB, Araip.S2YFU, Araip.B8UR7,
Araip.7U990, Araip.69GAG, Araip.NCK4U, Araip.RM7C3, Araip.W3KIG, Araip.FA466, Araip.AG5MM, Araip.5J54K, Araip.Z1BSJ, Araip.C3YWP, Araip.8NG38, Araip.K28CA, Araip.U184X, Araip.Q421U, Araip.V3SRF, Araip.16BZ6, Araip.FKF0I, Araip.CJ51X, Araip.UE2UP, Araip.B4UFU, Araip.MU3EI, Araip.413XT, Araip.HLT5M, Araip.W3V2X, Araip.9Q4DN,
Araip.ZJG8W, Araip.XXN99, Araip.05LVU, Araip.Q9AXS, Araip.9F43K, Araip.T1T8F, Araip.KW03I, Araip.ZQM7R, Araip.J4889, Araip.6B6FE, Araip.Q9N4T, Araip.3DN9J, Araip.N0DQ0, Araip.6RR9T, Araip.IB6UN, Araip.Z2IV2, Araip.T4KD6, Araip.U5NH7, Araip.GT6IX, Araip.M6AB3, Araip.D7VHJ, Araip.8WB17, Araip.T8R60, Araip.1QE2Q, Araip.GCA8W,
Araip.Y49WR, Araip.V7MR1, Araip.SLY8F, Araip.RC0HK, Araip.UL9IL, Araip.69KBB, Araip.W08WJ, Araip.2IE0W, Araip.MIK3D, Araip.YN1XP, Araip.C2GKH, Araip.5U6A3, Araip.2GV0M, Araip.A61Q1, Araip.1X51L, Araip.PN4UF, Araip.TQJ7V, Araip.HXT1B, Araip.0LA9D, Araip.8LT3N, Araip.GH23D, Araip.T5XL3, Araip.I98ZE, Araip.L8J6N, Araip.Q1BR2,
Araip.MH8GQ, Araip.5B62N, Araip.J6CZK, Araip.G8F2H, Araip.W8P0V, Araip.UMR2E, Araip.GJE9Q, Araip.5Q0QX, Araip.22SA0, Araip.PUB53, Araip.EQ1J9, Araip.7Z2H8, Araip.HW6D6, Araip.72JTP, Araip.GTL2H, Araip.YP690, Araip.L0N9A, Araip.8JS6B, Araip.SK3SZ, Araip.VQR9X, Araip.5W7MZ, Araip.87KKE, Araip.UW84M, Araip.R1GNQ, Araip.NR5UJ,
Araip.PI4N2, Araip.NJ2E3, Araip.3C204, Araip.QA40C, Araip.WH3CQ, Araip.RB4E5, Araip.866IZ, Araip.RYF1B, Araip.R3TVX, Araip.UFN92, Araip.XHB2P, Araip.75CVM, Araip.3FA1A, Araip.JC1WY, Araip.N7NRE, Araip.E3LGC, Araip.WC4AJ, Araip.37F7Z, Araip.AIR0F, Araip.2EF8E, Araip.0KH5K, Araip.UD85P, Araip.HP56P, Araip.K1FJE, Araip.11ACR,
Araip.D9T95, Araip.93XX8, Araip.H82QB, Araip.K4IN7, Araip.JRC5H, Araip.SDR89, Araip.YA74Z, Araip.JC39R, Araip.EI0W5, Araip.K5C49, Araip.XG933, Araip.L9SFW, Araip.K9N8D, Araip.CRS0B, Araip.YN53V, Araip.XQ139, Araip.0LZ5T, Araip.S51EU, Araip.TTF3S, Araip.PQX5S, Araip.JP1UZ, Araip.AF18Q, Araip.72QU0, Araip.IP80G, Araip.YC14V,
Araip.LLK88, Araip.F6GTX, Araip.80S1L, Araip.IQ260, Araip.NH9ZF, Araip.HWB2G, Araip.8VN1R, Araip.4G0SR, Araip.RAU96, Araip.GHT9B, Araip.95H9I, Araip.I90M3, Araip.MFJ49, Araip.JCX8D, Araip.EE0SI, Araip.HG981, Araip.R7L63, Araip.G72MA, Araip.QZC4K, Araip.W6AR2, Araip.NP9TU, Araip.UR19M, Araip.1IA8L, Araip.F1Z67, Araip.YHS9D,
Araip.S1NUT, Araip.J5JWC, Araip.PCQ8X, Araip.6SV8R, Araip.H743T, Araip.HY6NZ, Araip.634WB, Araip.B5GI2, Araip.JLZ8T, Araip.Z00HM, Araip.FAE03, Araip.96X4S, Araip.WYZ4J, Araip.1V89E, Araip.GY5BN, Araip.NR5B5, Araip.P8ABP, Araip.9A5TA, Araip.I7XUT, Araip.US434, Araip.PR22F, Araip.EKC13, Araip.3N29E, Araip.Y8SEH, Araip.R14DN,
Araip.Z5G6Y, Araip.L5ERK, Araip.P8HKW, Araip.IB3M3, Araip.TTW3S, Araip.4GV9R, Araip.75NYJ, Araip.V4857, Araip.LD6DX, Araip.IF9S9, Araip.TC5IH, Araip.08ZWX, Araip.9152G, Araip.7CE60, Araip.8KI3R, Araip.CZ3V0, Araip.PU762
